L-leucine biosynthesis in Prauserella rugosa

Class: Amino-acid biosynthesis. Proteins placed by automatic annotation (unreviewed entries).

Sub-pathway: L-leucine from 3-methyl-2-oxobutanoate
Step 1 of 4: 2-isopropylmalate synthase (EC 2.3.3.13). Genes: leuA (JD82_03105, A0A660CI52)
  3-methyl-2-oxobutanoate + acetyl-CoA + H2O = (2S)-2-isopropylmalate + CoA + H(+) [RHEA:21524]
Step 2 of 4: 3-isopropylmalate dehydratase (EC 4.2.1.33). Genes: leuD (JD82_04714, A0A660CHB7), leuC (JD82_04713, A0A660CNH6)
  (2R,3S)-3-isopropylmalate = (2S)-2-isopropylmalate [RHEA:32287]
Step 3 of 4: 3-isopropylmalate dehydrogenase (EC 1.1.1.85). Genes: leuB (JD82_04704, A0A660CK38)
  (2R,3S)-3-isopropylmalate + NAD(+) = 4-methyl-2-oxopentanoate + CO2 + NADH [RHEA:32271]
Step 4 of 4: branched-chain-amino-acid transaminase (EC 2.6.1.42). Genes: JD82_00113 (A0A660C8V6)
  L-isoleucine + 2-oxoglutarate = (S)-3-methyl-2-oxopentanoate + L-glutamate [RHEA:24801]
  L-valine + 2-oxoglutarate = 3-methyl-2-oxobutanoate + L-glutamate [RHEA:24813]
  L-leucine + 2-oxoglutarate = 4-methyl-2-oxopentanoate + L-glutamate [RHEA:18321]
